AGORA2 Bacillus massilioanorexius AP8: genome-scale metabolic model of Bacillus massilioanorexius AP8 (version 2.01)
AGORA2 reconstructs the metabolism of human-associated microbes: drafts from KBase/ModelSEED refined with the DEMETER pipeline (Heinken et al. 2023, PMID 36658342).

The model has 1442 reactions, 1231 metabolites and 1019 genes. Metabolites by compartment: cytosol 1076, extracellular space 155.

Subsystems (reactions, genes):
- Glycerophospholipid metabolism: 188, 29
- Transport, extracellular: 179, 190
- Exchange/demand reaction: 166, 117
- Fatty acid synthesis: 144, 39
- Nucleotide interconversion: 59, 40
- Cell wall biosynthesis: 57, 26
- Valine, leucine, and isoleucine metabolism: 35, 37
- Glycolysis/gluconeogenesis: 30, 41
- Arginine and proline metabolism: 27, 29
- Vitamin B12 metabolism: 26, 16
- Pyrimidine synthesis: 23, 17
- Glycine, serine, alanine, and threonine metabolism: 22, 23
- Reactions with no subsystem: 22, 63
- Citric acid cycle: 21, 19
- Folate metabolism: 21, 17
- Methionine and cysteine metabolism: 21, 19
- Pentose phosphate pathway: 21, 20
- Peptide metabolism: 18, 4
- Ubiquinone and other terpenoid-quinone biosynthesis: 18, 7
- Pyruvate metabolism: 17, 34
- Pyrimidine catabolism: 17, 11
- Histidine metabolism: 16, 22
- NAD metabolism: 15, 20
- Glyoxylate and dicarboxylate metabolism: 15, 22
- Terpenoid backbone biosynthesis: 14, 9
- Aminosugar metabolism: 13, 14
- Tryptophan metabolism: 12, 15
- Vitamin B2 metabolism: 12, 17
- Phenylalanine metabolism: 12, 14
- Purine synthesis: 11, 12
- Vitamin B6 metabolism: 10, 8
- Purine catabolism: 10, 17
- Fatty acid oxidation: 10, 11
- CoA synthesis: 10, 10
- Heme synthesis: 10, 12
- Glutamate metabolism: 9, 13
- Starch and sucrose metabolism: 9, 7
- Fructose and mannose metabolism: 9, 10
- Butanoate metabolism: 8, 22
- Lysine metabolism: 8, 10
- Propanoate metabolism: 7, 20
- Urea cycle: 7, 7
- Alanine and aspartate metabolism: 7, 14
- Thiamine metabolism: 6, 11
- Naphthalene degradation: 5, 4
- Unassigned: 5, 4
- Beta-alanine metabolism: 4, 7
- Nucleotide salvage pathway: 4, 4
- Cholesterol metabolism: 4, 5
- Inositol phosphate metabolism: 4, 2
- Pentose and glucuronate interconversions: 3, 5
- Sulfur metabolism: 3, 6
- Tyrosine metabolism: 3, 8
- ROS detoxification: 3, 11
- Polycyclic aromatic hydrocarbon degradation: 2, 1
- Aminobenzoate degradation: 2, 4
- Glutathione metabolism: 2, 4
- Nucleotide sugar metabolism: 2, 2
- Galactose metabolism: 2, 3
- tRNA Charging: 2, 2
- Lipopolysaccharide biosynthesis: 2, 2
- Ascorbate and aldarate metabolism: 2, 1
- Biosynthesis of siderophore group nonribosomal peptides: 2, 2
- Nitrogen metabolism: 2, 1
- Benzoate degradation: 1, 1
- Carbon fixation pathways in prokaryotes: 1, 6
- Phosphonate and phosphinate metabolism: 1, 1
- Biotin metabolism: 1, 3
- Others: 1, 2
- Tetrahydrobiopterin metabolism: 1, 1
- Miscellaneous: 1, 1
- Squalene and cholesterol synthesis: 1, 1
- Aminophosphonate metabolism: 1, 1
- Oxidative phosphorylation: 1, 2
- Plant polysaccharide degradation: 1, 2
- Lipoate metabolism: 1, 1